UDP-alpha-D-xylose biosynthesis in Leptospira brenneri

Class: Nucleotide-sugar biosynthesis. Proteins placed by automatic annotation (unreviewed entries).

Other members. Genes: EHQ30_04685 (A0A2M9Y6N8)
